Protein modification > phosphorylation > TKL protein kinase superfamily > MLK protein kinase families > protein kinase (MLK-I)
Asparagus officinalis, MapMan bin assignment (PLAZA 5.0)

Identifier: 18.4.1.31.1
Parent bin: Protein modification > phosphorylation > TKL protein kinase superfamily > MLK protein kinase families

Genes assigned to this bin (1):
- evm.TU.AsparagusV1_05.2728.V1.1
